Pathway: Porphyrin metabolism - Thioalkalivibrio nitratireducens
KEGG pathway tni00860
Organism: Thioalkalivibrio nitratireducens (Prokaryotes > Bacteria > other Gammaproteobacteria > Thioalkalivibrio)
Projected from a reference pathway through KEGG orthologs, so not all of it need apply to this organism.
Class: Metabolism > Metabolism of cofactors and vitamins

[Heme biosynthesis, plants and bacteria, glutamate => heme (module M00121, complete in this genome)]
1. L-Glutamate => L-Glutamyl-tRNA(Glu). tRNA(Glu) + L-Glutamate + ATP <=> L-Glutamyl-tRNA(Glu) + Diphosphate + AMP (R05578, EC 6.1.1.17). Catalysed by glutamyl-tRNA synthetase: gltX2_[H] (TVNIR_1359).
2. L-Glutamyl-tRNA(Glu) => (S)-4-Amino-5-oxopentanoate. L-Glutamyl-tRNA(Glu) + NADPH + H+ <=> (S)-4-Amino-5-oxopentanoate + tRNA(Glu) + NADP+ (R04109, EC 1.2.1.70). Catalysed by glutamyl-tRNA reductase: hemA_[H] (TVNIR_2677).
3. (S)-4-Amino-5-oxopentanoate => 5-Aminolevulinate. 5-Aminolevulinate <=> (S)-4-Amino-5-oxopentanoate (R02272, EC 5.4.3.8). Catalysed by glutamate-1-semialdehyde 2,1-aminomutase: hemL_[H] (TVNIR_3454).
4. 5-Aminolevulinate => Porphobilinogen. 2 5-Aminolevulinate <=> Porphobilinogen + 2 H2O (R00036, EC 4.2.1.24). Catalysed by porphobilinogen synthase: hemB_[H] (TVNIR_0409).
5. Porphobilinogen => Hydroxymethylbilane. 4 Porphobilinogen + H2O <=> Hydroxymethylbilane + 4 Ammonia (R00084, EC 2.5.1.61). Catalysed by hydroxymethylbilane synthase: hemC_[H] (TVNIR_3829).
6. Hydroxymethylbilane => Uroporphyrinogen III. Hydroxymethylbilane <=> Uroporphyrinogen III + H2O (R03165, EC 4.2.1.75). Catalysed by uroporphyrinogen-III synthase: hemD_[H] (TVNIR_3828).
7. Uroporphyrinogen III => Coproporphyrinogen III. Uroporphyrinogen III <=> Coproporphyrinogen III + 4 CO2 (R03197, EC 4.1.1.37). Catalysed by uroporphyrinogen decarboxylase: hemE_[H] (TVNIR_3476).
8. Coproporphyrinogen III => Protoporphyrinogen IX. Coproporphyrinogen III + Oxygen <=> Protoporphyrinogen IX + 2 CO2 + 2 H2O (R03220, EC 1.3.3.3). Catalysed by coproporphyrinogen III oxidase: hemF_[H] (TVNIR_0410). Alternatively: Coproporphyrinogen III + 2 S-Adenosyl-L-methionine <=> Protoporphyrinogen IX + 2 CO2 + 2 L-Methionine + 2 5'-Deoxyadenosine (R06895, EC 1.3.98.3). Catalysed by oxygen-independent coproporphyrinogen III oxidase: hemN_[H] (TVNIR_2183).
9. Protoporphyrinogen IX => Protoporphyrin. Protoporphyrinogen IX + 3 Oxygen <=> Protoporphyrin + 3 Hydrogen peroxide (R03222, EC 1.3.3.4). Catalysed by protoporphyrinogen/coproporphyrinogen III oxidase: hemY_[H] (TVNIR_0100).
10. Protoporphyrin => Heme. Protoporphyrin + Fe2+ <=> Heme + 2 H+ (R00310, EC 4.98.1.1). Catalysed by protoporphyrin/coproporphyrin ferrochelatase: hemH_[H] (TVNIR_3548).

[Cobalamin biosynthesis, cobyrinate a,c-diamide => cobalamin (module M00122, complete in this genome)]
1. Cob(II)yrinate a,c diamide => Adenosyl cobyrinate a,c diamide. 2 ATP + 2 Cob(II)yrinate a,c diamide + [Reduced NADPH---hemoprotein reductase] <=> 2 Triphosphate + 2 Adenosyl cobyrinate a,c diamide + [Oxidized NADPH---hemoprotein reductase] (R12184, EC 2.5.1.17). Catalysed by cob(I)alamin adenosyltransferase: cobO_[H] (TVNIR_3492).
2. Adenosyl cobyrinate a,c diamide => Adenosyl cobyrinate hexaamide. Adenosyl cobyrinate a,c diamide + 4 L-Glutamine + 4 ATP + 4 H2O <=> Adenosyl cobyrinate hexaamide + 4 L-Glutamate + 4 Orthophosphate + 4 ADP (R05225, EC 6.3.5.10). Catalysed by adenosylcobyric acid synthase: cobQ_[H] (TVNIR_3489).
3. Adenosyl cobyrinate hexaamide => Adenosyl cobinamide. ATP + Adenosyl cobyrinate hexaamide + (R)-1-Aminopropan-2-ol <=> ADP + Orthophosphate + Adenosyl cobinamide (R07302, EC 6.3.1.10). Catalysed by cobalamin biosynthesis protein CobC: cobC_[H] (TVNIR_3490); adenosylcobinamide-phosphate synthase: cobD_[H] (TVNIR_3491).
4. Adenosyl cobinamide => Adenosyl cobinamide phosphate. Adenosyl cobinamide + ATP <=> Adenosyl cobinamide phosphate + ADP (R05221, EC 2.7.1.156). Catalysed by adenosylcobinamide kinase / adenosylcobinamide-phosphate guanylyltransferase: cobP_[H] (TVNIR_3488). Alternatively: Adenosyl cobinamide + GTP <=> Adenosyl cobinamide phosphate + GDP (R06558, EC 2.7.1.156). Catalysed by adenosylcobinamide kinase / adenosylcobinamide-phosphate guanylyltransferase: cobP_[H].
Alternative to steps 3-4: Adenosyl cobyrinate hexaamide => Adenosyl cobinamide phosphate. Adenosyl cobyrinate hexaamide + D-1-Aminopropan-2-ol O-phosphate + ATP <=> Adenosyl cobinamide phosphate + ADP + Orthophosphate (R06529, EC 6.3.1.10). Catalysed by cobalamin biosynthesis protein CobC: cobC_[H]; adenosylcobinamide-phosphate synthase: cobD_[H].
5. Adenosyl cobinamide phosphate => Adenosine-GDP-cobinamide. Adenosyl cobinamide phosphate + GTP <=> Adenosine-GDP-cobinamide + Diphosphate (R05222, EC 2.7.7.62). Catalysed by adenosylcobinamide kinase / adenosylcobinamide-phosphate guanylyltransferase: cobP_[H].
6. New starting compound: Dimethylbenzimidazole => N1-(5-Phospho-alpha-D-ribosyl)-5,6-dimethylbenzimidazole. Nicotinate D-ribonucleotide + Dimethylbenzimidazole <=> Nicotinate + N1-(5-Phospho-alpha-D-ribosyl)-5,6-dimethylbenzimidazole + H+ (R04148, EC 2.4.2.21). Catalysed by nicotinate-nucleotide--dimethylbenzimidazole phosphoribosyltransferase: cobT_[H] (TVNIR_3487).
7. N1-(5-Phospho-alpha-D-ribosyl)-5,6-dimethylbenzimidazole => alpha-Ribazole. N1-(5-Phospho-alpha-D-ribosyl)-5,6-dimethylbenzimidazole + H2O <=> alpha-Ribazole + Orthophosphate (R04594, EC 3.1.3.73). Catalysed by alpha-ribazole phosphatase: TVNIR_0467, TVNIR_3486.
8. Adenosine-GDP-cobinamide + alpha-Ribazole => Cobamide coenzyme. Cobamide coenzyme + GMP <=> Adenosine-GDP-cobinamide + alpha-Ribazole (R05223, EC 2.7.8.26). Catalysed by adenosylcobinamide-GDP ribazoletransferase: cobS_[H] (TVNIR_3485).

[Siroheme biosynthesis, glutamyl-tRNA => siroheme (module M00846, complete in this genome)]
1. L-Glutamyl-tRNA(Glu) => (S)-4-Amino-5-oxopentanoate. Reaction R04109 (hemA_[H]), as in step 2 of module M00121.
2. (S)-4-Amino-5-oxopentanoate => 5-Aminolevulinate. Reaction R02272 (hemL_[H]), as in step 3 of module M00121.
3. 5-Aminolevulinate => Porphobilinogen. Reaction R00036 (hemB_[H]), as in step 4 of module M00121.
4. Porphobilinogen => Hydroxymethylbilane. Reaction R00084 (hemC_[H]), as in step 5 of module M00121.
5. Hydroxymethylbilane => Uroporphyrinogen III. Reaction R03165 (hemD_[H]), as in step 6 of module M00121.
6. Uroporphyrinogen III => Precorrin 2. 2 S-Adenosyl-L-methionine + Uroporphyrinogen III <=> 2 S-Adenosyl-L-homocysteine + Precorrin 2 (R03194, EC 2.1.1.107). Catalysed by uroporphyrin-III C-methyltransferase / precorrin-2 dehydrogenase / sirohydrochlorin ferrochelatase: cysG_[H] (TVNIR_2716).
7. Precorrin 2 => Sirohydrochlorin. Precorrin 2 + NAD+ <=> Sirohydrochlorin + NADH + H+ (R03947, EC 1.3.1.76). Catalysed by uroporphyrin-III C-methyltransferase / precorrin-2 dehydrogenase / sirohydrochlorin ferrochelatase: cysG_[H].
8. Sirohydrochlorin => Siroheme. Siroheme + 2 H+ <=> Fe2+ + Sirohydrochlorin (R02864, EC 4.99.1.4). Catalysed by uroporphyrin-III C-methyltransferase / precorrin-2 dehydrogenase / sirohydrochlorin ferrochelatase: cysG_[H].

[Heme biosynthesis, bacteria, glutamyl-tRNA => coproporphyrin III => heme (module M00926, partly present)]
1. L-Glutamyl-tRNA(Glu) => (S)-4-Amino-5-oxopentanoate. Reaction R04109 (hemA_[H]), as in step 2 of module M00121.
2. (S)-4-Amino-5-oxopentanoate => 5-Aminolevulinate. Reaction R02272 (hemL_[H]), as in step 3 of module M00121.
3. 5-Aminolevulinate => Porphobilinogen. Reaction R00036 (hemB_[H]), as in step 4 of module M00121.
4. Porphobilinogen => Hydroxymethylbilane. Reaction R00084 (hemC_[H]), as in step 5 of module M00121.
5. Hydroxymethylbilane => Uroporphyrinogen III. Reaction R03165 (hemD_[H]), as in step 6 of module M00121.
6. Uroporphyrinogen III => Coproporphyrinogen III. Reaction R03197 (hemE_[H]), as in step 7 of module M00121.
7. Coproporphyrinogen III => Coproporphyrin III. Coproporphyrinogen III + 3 Oxygen <=> Coproporphyrin III + 3 Hydrogen peroxide (R04178, EC 1.3.3.15). Catalysed by protoporphyrinogen/coproporphyrinogen III oxidase: hemY_[H].
8. Coproporphyrin III => Fe-coproporphyrin III. Fe-coproporphyrin III + 2 H+ <=> Coproporphyrin III + Fe2+ (R11329, EC 4.99.1.9). Catalysed by protoporphyrin/coproporphyrin ferrochelatase: hemH_[H].
9. Fe-coproporphyrin III => Heme. Reaction R11522. No gene is listed for this step.

[Further reactions]
Cobyrinate => Cob(II)yrinate a,c diamide. Cobyrinate + 2 L-Glutamine + 2 ATP + 2 H2O <=> Cob(II)yrinate a,c diamide + 2 L-Glutamate + 2 ADP + 2 Orthophosphate (R05815, EC 6.3.5.11). Catalysed by cobyrinic acid a,c-diamide synthase: cobB_[H] (TVNIR_0848).
Hydrogenobyrinate => Hydrogenobyrinate a,c diamide. Hydrogenobyrinate + 2 L-Glutamine + 2 ATP + 2 H2O <=> Hydrogenobyrinate a,c diamide + 2 Orthophosphate + 2 L-Glutamate + 2 ADP (R05224, EC 6.3.5.9). Catalysed by cobyrinic acid a,c-diamide synthase: cobB_[H].
Siroheme => 12,18-Didecarboxysiroheme. Siroheme <=> 12,18-Didecarboxysiroheme + 2 CO2 (R12000, EC 4.1.1.111). Catalysed by siroheme decarboxylase: nirD_[H] (TVNIR_1644), nirL_[H] (TVNIR_1645), nirG_[H] (TVNIR_1646), nirH_[H] (TVNIR_1647).
Cob(I)yrinate a,c diamide => Adenosyl cobyrinate a,c diamide. Cob(I)yrinate a,c diamide + ATP <=> Adenosyl cobyrinate a,c diamide + Triphosphate (R05220, EC 2.5.1.17). Catalysed by cob(I)alamin adenosyltransferase: cobO_[H].
Uroporphyrinogen I => Coproporphyrinogen I. Uroporphyrinogen I <=> Coproporphyrinogen I + 4 CO2 (R04972, EC 4.1.1.37). Catalysed by uroporphyrinogen decarboxylase: hemE_[H].
Fe2+ => Fe3+. Oxygen + 4 Fe2+ + 4 H+ <=> 4 Fe3+ + 2 H2O (R00078, EC 1.16.3.1). Catalysed by bacterioferritin: TVNIR_2473, TVNIR_2982.
Heme => Heme O. Heme + H2O + trans,trans-Farnesyl diphosphate <=> Heme O + Diphosphate (R07411, EC 2.5.1.141). Catalysed by heme o synthase: cyoE_[H] (TVNIR_3018).
Heme O => Heme A. Heme O + H2O + 2 Acceptor <=> Heme A + 2 Reduced acceptor (R07412, EC 1.17.99.9). Catalysed by heme a synthase: ctaA_[H] (TVNIR_3019).
Heme => Biliverdin-IX-delta + Fe2+. Heme + 3 Reduced acceptor + 3 Oxygen <=> Biliverdin-IX-delta + CO + Fe2+ + 3 Acceptor + 3 H2O (R11816, EC 1.14.99.58). Catalysed by heme oxygenase (biliverdin-IX-beta and delta-forming): TVNIR_1609.
Heme => Biliverdin-IX-beta + Fe2+. Heme + 3 Reduced acceptor + 3 Oxygen <=> Biliverdin-IX-beta + CO + Fe2+ + 3 Acceptor + 3 H2O (R11817, EC 1.14.99.58). Catalysed by heme oxygenase (biliverdin-IX-beta and delta-forming): TVNIR_1609.
Dihydro-heme d1 => Heme d1. Dihydro-heme d1 + Acceptor <=> Heme d1 + Reduced acceptor (R12698). Catalysed by dihydro-heme d1 dehydrogenase: TVNIR_1649.
Cob(I)alamin => Cobamide coenzyme. ATP + Cob(I)alamin <=> Triphosphate + Cobamide coenzyme (R01492, EC 2.5.1.17). Catalysed by cob(I)alamin adenosyltransferase: cobO_[H].
Cobinamide => Adenosyl cobinamide. ATP + Cobinamide <=> Triphosphate + Adenosyl cobinamide (R07268, EC 2.5.1.17). Catalysed by cob(I)alamin adenosyltransferase: cobO_[H].

[Modules complete in this genome]
Heme biosynthesis, plants and bacteria, glutamate => heme (M00121)
Cobalamin biosynthesis, cobyrinate a,c-diamide => cobalamin (M00122)
Siroheme biosynthesis, glutamyl-tRNA => siroheme (M00846)
